Organism: Microbacterium esteraromaticum. Proteins placed by automatic annotation (unreviewed entries).

Other members. Genes: FM104_07010 (A0A1R4JEQ8), FM104_11085 (A0A1R4K9F6)

Pathway: dTDP-L-rhamnose biosynthesis (carbohydrate biosynthesis) in Microbacterium esteraromaticum.
